# Thhalv10010493m.g targets (part 1 of 5)

Organism: Eutrema salsugineum
Source: PlantRegMap
Method: promoter scan with the factor's binding motif, no further support

Genes with the motif in their promoter (6566):
Thhalv10002656m.g, Thhalv10002416m.g, Thhalv10018442m.g, Thhalv10000693m.g, Thhalv10026042m.g, Thhalv10029374m.g, Thhalv10010026m.g, Thhalv10005509m.g, Thhalv10016956m.g, Thhalv10028317m.g, Thhalv10004818m.g, Thhalv10005537m.g, Thhalv10027571m.g, Thhalv10025269m.g, Thhalv10013047m.g, Thhalv10000555m.g, Thhalv10009104m.g, Thhalv10027981m.g, Thhalv10019851m.g, Thhalv10013944m.g, Thhalv10022800m.g, Thhalv10006539m.g, Thhalv10000704m.g, Thhalv10003100m.g, Thhalv10000005m.g,
Thhalv10008441m.g, Thhalv10025564m.g, Thhalv10028469m.g, Thhalv10015326m.g, Thhalv10027703m.g, Thhalv10027488m.g, Thhalv10005073m.g, Thhalv10027916m.g, Thhalv10014515m.g, Thhalv10014908m.g, Thhalv10008438m.g, Thhalv10006911m.g, Thhalv10029372m.g, Thhalv10020504m.g, Thhalv10015267m.g, Thhalv10007183m.g, Thhalv10022711m.g, Thhalv10012549m.g, Thhalv10005643m.g, Thhalv10012625m.g, Thhalv10018085m.g, Thhalv10019243m.g, Thhalv10019091m.g, Thhalv10018321m.g, Thhalv10008453m.g,
Thhalv10020420m.g, Thhalv10014224m.g, Thhalv10001483m.g, Thhalv10022795m.g, Thhalv10010929m.g, Thhalv10014126m.g, Thhalv10025017m.g, Thhalv10018995m.g, Thhalv10023029m.g, Thhalv10013345m.g, Thhalv10018066m.g, Thhalv10014059m.g, Thhalv10010307m.g, Thhalv10024060m.g, Thhalv10014729m.g, Thhalv10024623m.g, Thhalv10010527m.g, Thhalv10021223m.g, Thhalv10007168m.g, Thhalv10000799m.g, Thhalv10005275m.g, Thhalv10020862m.g, Thhalv10018263m.g, Thhalv10013638m.g, Thhalv10004382m.g,
Thhalv10022144m.g, Thhalv10019878m.g, Thhalv10012466m.g, Thhalv10027765m.g, Thhalv10025379m.g, Thhalv10014980m.g, Thhalv10006896m.g, Thhalv10010831m.g, Thhalv10006838m.g, Thhalv10007670m.g, Thhalv10014060m.g, Thhalv10026598m.g, Thhalv10014673m.g, Thhalv10007379m.g, Thhalv10003170m.g, Thhalv10009326m.g, Thhalv10017202m.g, Thhalv10004724m.g, Thhalv10016044m.g, Thhalv10007930m.g, Thhalv10026231m.g, Thhalv10012025m.g, Thhalv10014719m.g, Thhalv10013515m.g, Thhalv10012459m.g,
Thhalv10001155m.g, Thhalv10010647m.g, Thhalv10018441m.g, Thhalv10005093m.g, Thhalv10005089m.g, Thhalv10016246m.g, Thhalv10001746m.g, Thhalv10023162m.g, Thhalv10012052m.g, Thhalv10017951m.g, Thhalv10025409m.g, Thhalv10025660m.g, Thhalv10013234m.g, Thhalv10014063m.g, Thhalv10000041m.g, Thhalv10023504m.g, Thhalv10025192m.g, Thhalv10020738m.g, Thhalv10004890m.g, Thhalv10008045m.g, Thhalv10009383m.g, Thhalv10009560m.g, Thhalv10004155m.g, Thhalv10001145m.g, Thhalv10025404m.g,
Thhalv10012137m.g, Thhalv10003056m.g, Thhalv10021025m.g, Thhalv10021727m.g, Thhalv10022206m.g, Thhalv10009222m.g, Thhalv10014144m.g, Thhalv10002558m.g, Thhalv10001008m.g, Thhalv10017454m.g, Thhalv10004744m.g, Thhalv10001015m.g, Thhalv10013677m.g, Thhalv10001900m.g, Thhalv10022298m.g, Thhalv10025475m.g, Thhalv10006197m.g, Thhalv10004842m.g, Thhalv10010946m.g, Thhalv10008168m.g, Thhalv10007555m.g, Thhalv10003041m.g, Thhalv10014592m.g, Thhalv10009873m.g, Thhalv10010093m.g,
Thhalv10005923m.g, Thhalv10021344m.g, Thhalv10019627m.g, Thhalv10011192m.g, Thhalv10013385m.g, Thhalv10023972m.g, Thhalv10000824m.g, Thhalv10000098m.g, Thhalv10022631m.g, Thhalv10018947m.g, Thhalv10021890m.g, Thhalv10021992m.g, Thhalv10019757m.g, Thhalv10022589m.g, Thhalv10024621m.g, Thhalv10021381m.g, Thhalv10013060m.g, Thhalv10006421m.g, Thhalv10004970m.g, Thhalv10012659m.g, Thhalv10025810m.g, Thhalv10009518m.g, Thhalv10007305m.g, Thhalv10029415m.g, Thhalv10021179m.g,
Thhalv10027782m.g, Thhalv10015861m.g, Thhalv10012185m.g, Thhalv10005400m.g, Thhalv10019821m.g, Thhalv10022029m.g, Thhalv10014619m.g, Thhalv10011420m.g, Thhalv10016187m.g, Thhalv10026307m.g, Thhalv10010503m.g, Thhalv10009389m.g, Thhalv10009321m.g, Thhalv10005574m.g, Thhalv10024994m.g, Thhalv10004654m.g, Thhalv10016030m.g, Thhalv10023609m.g, Thhalv10005781m.g, Thhalv10007056m.g, Thhalv10024893m.g, Thhalv10027998m.g, Thhalv10024624m.g, Thhalv10012033m.g, Thhalv10025386m.g,
Thhalv10012576m.g, Thhalv10020281m.g, Thhalv10011012m.g, Thhalv10022917m.g, Thhalv10023996m.g, Thhalv10025621m.g, Thhalv10029032m.g, Thhalv10003475m.g, Thhalv10023205m.g, Thhalv10006957m.g, Thhalv10011184m.g, Thhalv10024501m.g, Thhalv10003870m.g, Thhalv10018538m.g, Thhalv10021590m.g, Thhalv10006483m.g, Thhalv10001924m.g, Thhalv10019066m.g, Thhalv10021230m.g, Thhalv10026321m.g, Thhalv10020097m.g, Thhalv10004453m.g, Thhalv10000703m.g, Thhalv10016749m.g, Thhalv10011514m.g,
Thhalv10024275m.g, Thhalv10005458m.g, Thhalv10010545m.g, Thhalv10025157m.g, Thhalv10010923m.g, Thhalv10026215m.g, Thhalv10004801m.g, Thhalv10029050m.g, Thhalv10020742m.g, Thhalv10018597m.g, Thhalv10019570m.g, Thhalv10027252m.g, Thhalv10007880m.g, Thhalv10019017m.g, Thhalv10024838m.g, Thhalv10010500m.g, Thhalv10013167m.g, Thhalv10024484m.g, Thhalv10007422m.g, Thhalv10027327m.g, Thhalv10009830m.g, Thhalv10015145m.g, Thhalv10015062m.g, Thhalv10015355m.g, Thhalv10017461m.g,
Thhalv10016727m.g, Thhalv10011566m.g, Thhalv10022462m.g, Thhalv10018437m.g, Thhalv10011321m.g, Thhalv10016787m.g, Thhalv10020237m.g, Thhalv10026687m.g, Thhalv10015276m.g, Thhalv10026953m.g, Thhalv10023671m.g, Thhalv10010710m.g, Thhalv10005914m.g, Thhalv10024322m.g, Thhalv10028859m.g, Thhalv10008660m.g, Thhalv10010945m.g, Thhalv10022067m.g, Thhalv10024167m.g, Thhalv10011437m.g, Thhalv10028007m.g, Thhalv10029116m.g, Thhalv10019459m.g, Thhalv10017954m.g, Thhalv10018318m.g,
Thhalv10006614m.g, Thhalv10005447m.g, Thhalv10011564m.g, Thhalv10004668m.g, Thhalv10000997m.g, Thhalv10011174m.g, Thhalv10014004m.g, Thhalv10016050m.g, Thhalv10013760m.g, Thhalv10006903m.g, Thhalv10001522m.g, Thhalv10013199m.g, Thhalv10019625m.g, Thhalv10004715m.g, Thhalv10007357m.g, Thhalv10022421m.g, Thhalv10024769m.g, Thhalv10001498m.g, Thhalv10005817m.g, Thhalv10021721m.g, Thhalv10025477m.g, Thhalv10024142m.g, Thhalv10021434m.g, Thhalv10003227m.g, Thhalv10006165m.g,
Thhalv10016157m.g, Thhalv10013572m.g, Thhalv10002919m.g, Thhalv10019719m.g, Thhalv10005433m.g, Thhalv10008647m.g, Thhalv10005029m.g, Thhalv10019499m.g, Thhalv10006285m.g, Thhalv10013002m.g, Thhalv10009595m.g, Thhalv10006630m.g, Thhalv10026466m.g, Thhalv10008305m.g, Thhalv10023238m.g, Thhalv10015046m.g, Thhalv10008991m.g, Thhalv10018961m.g, Thhalv10008353m.g, Thhalv10008742m.g, Thhalv10017832m.g, Thhalv10007304m.g, Thhalv10016324m.g, Thhalv10006178m.g, Thhalv10017126m.g,
Thhalv10005109m.g, Thhalv10026316m.g, Thhalv10015740m.g, Thhalv10014346m.g, Thhalv10019360m.g, Thhalv10020822m.g, Thhalv10011813m.g, Thhalv10025611m.g, Thhalv10013017m.g, Thhalv10029371m.g, Thhalv10010354m.g, Thhalv10018600m.g, Thhalv10024576m.g, Thhalv10028109m.g, Thhalv10011270m.g, Thhalv10004076m.g, Thhalv10009253m.g, Thhalv10009506m.g, Thhalv10029396m.g, Thhalv10001070m.g, Thhalv10013286m.g, Thhalv10026659m.g, Thhalv10018021m.g, Thhalv10008486m.g, Thhalv10001921m.g,
Thhalv10009339m.g, Thhalv10018546m.g, Thhalv10021088m.g, Thhalv10009167m.g, Thhalv10006634m.g, Thhalv10020120m.g, Thhalv10008862m.g, Thhalv10001561m.g, Thhalv10008012m.g, Thhalv10009782m.g, Thhalv10028367m.g, Thhalv10000293m.g, Thhalv10007746m.g, Thhalv10008706m.g, Thhalv10020315m.g, Thhalv10015716m.g, Thhalv10008973m.g, Thhalv10000509m.g, Thhalv10006551m.g, Thhalv10002253m.g, Thhalv10000206m.g, Thhalv10021203m.g, Thhalv10000874m.g, Thhalv10016396m.g, Thhalv10015044m.g,
Thhalv10018523m.g, Thhalv10028888m.g, Thhalv10005746m.g, Thhalv10024356m.g, Thhalv10021955m.g, Thhalv10024033m.g, Thhalv10018471m.g, Thhalv10009175m.g, Thhalv10003947m.g, Thhalv10013441m.g, Thhalv10018982m.g, Thhalv10022940m.g, Thhalv10025385m.g, Thhalv10010863m.g, Thhalv10015761m.g, Thhalv10017776m.g, Thhalv10013082m.g, Thhalv10004953m.g, Thhalv10009312m.g, Thhalv10026999m.g, Thhalv10028629m.g, Thhalv10010283m.g, Thhalv10020864m.g, Thhalv10004651m.g, Thhalv10020342m.g,
Thhalv10005975m.g, Thhalv10000547m.g, Thhalv10012112m.g, Thhalv10022401m.g, Thhalv10003055m.g, Thhalv10013251m.g, Thhalv10006970m.g, Thhalv10012717m.g, Thhalv10027018m.g, Thhalv10026522m.g, Thhalv10020510m.g, Thhalv10019985m.g, Thhalv10019153m.g, Thhalv10019780m.g, Thhalv10018204m.g, Thhalv10014331m.g, Thhalv10027897m.g, Thhalv10004661m.g, Thhalv10020297m.g, Thhalv10021986m.g, Thhalv10020272m.g, Thhalv10028557m.g, Thhalv10027937m.g, Thhalv10011136m.g, Thhalv10004972m.g,
Thhalv10029417m.g, Thhalv10013328m.g, Thhalv10012001m.g, Thhalv10003779m.g, Thhalv10007256m.g, Thhalv10024634m.g, Thhalv10026170m.g, Thhalv10015184m.g, Thhalv10018707m.g, Thhalv10020304m.g, Thhalv10009238m.g, Thhalv10010688m.g, Thhalv10024124m.g, Thhalv10001431m.g, Thhalv10021017m.g, Thhalv10002978m.g, Thhalv10028908m.g, Thhalv10026401m.g, Thhalv10018595m.g, Thhalv10002872m.g, Thhalv10009408m.g, Thhalv10013915m.g, Thhalv10023316m.g, Thhalv10009481m.g, Thhalv10010763m.g,
Thhalv10022339m.g, Thhalv10025799m.g, Thhalv10017039m.g, Thhalv10018133m.g, Thhalv10021231m.g, Thhalv10016013m.g, Thhalv10004858m.g, Thhalv10003576m.g, Thhalv10027238m.g, Thhalv10004115m.g, Thhalv10024602m.g, Thhalv10008464m.g, Thhalv10012901m.g, Thhalv10026146m.g, Thhalv10013618m.g, Thhalv10002948m.g, Thhalv10019736m.g, Thhalv10007882m.g, Thhalv10014744m.g, Thhalv10006629m.g, Thhalv10020373m.g, Thhalv10016487m.g, Thhalv10023346m.g, Thhalv10021773m.g, Thhalv10028300m.g,
Thhalv10010880m.g, Thhalv10016616m.g, Thhalv10024326m.g, Thhalv10026256m.g, Thhalv10000115m.g, Thhalv10001164m.g, Thhalv10025310m.g, Thhalv10008291m.g, Thhalv10026156m.g, Thhalv10008762m.g, Thhalv10025227m.g, Thhalv10005350m.g, Thhalv10008468m.g, Thhalv10029255m.g, Thhalv10015796m.g, Thhalv10016820m.g, Thhalv10010127m.g, Thhalv10020375m.g, Thhalv10002093m.g, Thhalv10012662m.g, Thhalv10029064m.g, Thhalv10016731m.g, Thhalv10001999m.g, Thhalv10004979m.g, Thhalv10004946m.g,
Thhalv10007762m.g, Thhalv10006625m.g, Thhalv10027492m.g, Thhalv10026412m.g, Thhalv10010342m.g, Thhalv10004143m.g, Thhalv10011429m.g, Thhalv10021239m.g, Thhalv10023163m.g, Thhalv10022115m.g, Thhalv10027875m.g, Thhalv10009232m.g, Thhalv10014892m.g, Thhalv10007266m.g, Thhalv10027155m.g, Thhalv10024219m.g, Thhalv10017956m.g, Thhalv10018305m.g, Thhalv10001845m.g, Thhalv10027024m.g, Thhalv10004664m.g, Thhalv10008732m.g, Thhalv10010251m.g, Thhalv10006069m.g, Thhalv10003612m.g,
Thhalv10023478m.g, Thhalv10009273m.g, Thhalv10022171m.g, Thhalv10022783m.g, Thhalv10014292m.g, Thhalv10019178m.g, Thhalv10028259m.g, Thhalv10006861m.g, Thhalv10014650m.g, Thhalv10001645m.g, Thhalv10008371m.g, Thhalv10025985m.g, Thhalv10006314m.g, Thhalv10003499m.g, Thhalv10024699m.g, Thhalv10005491m.g, Thhalv10028754m.g, Thhalv10011545m.g, Thhalv10020797m.g, Thhalv10017249m.g, Thhalv10007912m.g, Thhalv10026087m.g, Thhalv10015988m.g, Thhalv10029142m.g, Thhalv10001016m.g,
Thhalv10006048m.g, Thhalv10012335m.g, Thhalv10011130m.g, Thhalv10019677m.g, Thhalv10013498m.g, Thhalv10021181m.g, Thhalv10019869m.g, Thhalv10010014m.g, Thhalv10007120m.g, Thhalv10027010m.g, Thhalv10025972m.g, Thhalv10009031m.g, Thhalv10023750m.g, Thhalv10025539m.g, Thhalv10013194m.g, Thhalv10019669m.g, Thhalv10016128m.g, Thhalv10007439m.g, Thhalv10008294m.g, Thhalv10025159m.g, Thhalv10006490m.g, Thhalv10005907m.g, Thhalv10007223m.g, Thhalv10018034m.g, Thhalv10006175m.g,
Thhalv10008797m.g, Thhalv10005903m.g, Thhalv10023274m.g, Thhalv10017407m.g, Thhalv10007355m.g, Thhalv10010473m.g, Thhalv10028093m.g, Thhalv10020982m.g, Thhalv10019043m.g, Thhalv10014082m.g, Thhalv10014398m.g, Thhalv10009081m.g, Thhalv10023236m.g, Thhalv10019335m.g, Thhalv10012327m.g, Thhalv10001449m.g, Thhalv10028233m.g, Thhalv10008666m.g, Thhalv10017268m.g, Thhalv10025973m.g, Thhalv10006225m.g, Thhalv10012502m.g, Thhalv10018966m.g, Thhalv10025284m.g, Thhalv10005127m.g,
Thhalv10016478m.g, Thhalv10013489m.g, Thhalv10000039m.g, Thhalv10014276m.g, Thhalv10015520m.g, Thhalv10007721m.g, Thhalv10014033m.g, Thhalv10012975m.g, Thhalv10003374m.g, Thhalv10003542m.g, Thhalv10019424m.g, Thhalv10018407m.g, Thhalv10022822m.g, Thhalv10021492m.g, Thhalv10013490m.g, Thhalv10009628m.g, Thhalv10002432m.g, Thhalv10021262m.g, Thhalv10018817m.g, Thhalv10017412m.g, Thhalv10023664m.g, Thhalv10005898m.g, Thhalv10020364m.g, Thhalv10017112m.g, Thhalv10001939m.g,
Thhalv10008439m.g, Thhalv10007455m.g, Thhalv10005128m.g, Thhalv10026906m.g, Thhalv10029291m.g, Thhalv10002696m.g, Thhalv10011652m.g, Thhalv10010935m.g, Thhalv10014260m.g, Thhalv10013091m.g, Thhalv10013741m.g, Thhalv10018774m.g, Thhalv10005607m.g, Thhalv10018515m.g, Thhalv10020601m.g, Thhalv10024409m.g, Thhalv10018737m.g, Thhalv10027523m.g, Thhalv10011003m.g, Thhalv10026821m.g, Thhalv10009402m.g, Thhalv10008017m.g, Thhalv10002042m.g, Thhalv10009986m.g, Thhalv10000531m.g,
Thhalv10021826m.g, Thhalv10024704m.g, Thhalv10023318m.g, Thhalv10023637m.g, Thhalv10004612m.g, Thhalv10020884m.g, Thhalv10000552m.g, Thhalv10006337m.g, Thhalv10015596m.g, Thhalv10005476m.g, Thhalv10013676m.g, Thhalv10010471m.g, Thhalv10019884m.g, Thhalv10010341m.g, Thhalv10026058m.g, Thhalv10012156m.g, Thhalv10017978m.g, Thhalv10018584m.g, Thhalv10026917m.g, Thhalv10022796m.g, Thhalv10005638m.g, Thhalv10001988m.g, Thhalv10006685m.g, Thhalv10023904m.g, Thhalv10018798m.g,
Thhalv10005202m.g, Thhalv10008820m.g, Thhalv10004674m.g, Thhalv10019029m.g, Thhalv10014397m.g, Thhalv10010418m.g, Thhalv10005018m.g, Thhalv10009493m.g, Thhalv10001989m.g, Thhalv10019980m.g, Thhalv10005496m.g, Thhalv10028062m.g, Thhalv10004127m.g, Thhalv10005340m.g, Thhalv10016577m.g, Thhalv10008833m.g, Thhalv10002076m.g, Thhalv10000109m.g, Thhalv10004430m.g, Thhalv10028553m.g, Thhalv10020772m.g, Thhalv10022776m.g, Thhalv10003897m.g, Thhalv10016398m.g, Thhalv10018399m.g,
Thhalv10026368m.g, Thhalv10009559m.g, Thhalv10012102m.g, Thhalv10026955m.g, Thhalv10013116m.g, Thhalv10008901m.g, Thhalv10015056m.g, Thhalv10011755m.g, Thhalv10021218m.g, Thhalv10024329m.g, Thhalv10022232m.g, Thhalv10016751m.g, Thhalv10016082m.g, Thhalv10014710m.g, Thhalv10014722m.g, Thhalv10008223m.g, Thhalv10006087m.g, Thhalv10020072m.g, Thhalv10020814m.g, Thhalv10014822m.g, Thhalv10022039m.g, Thhalv10022413m.g, Thhalv10024990m.g, Thhalv10024563m.g, Thhalv10010387m.g,
Thhalv10002425m.g, Thhalv10020257m.g, Thhalv10023991m.g, Thhalv10001600m.g, Thhalv10005721m.g, Thhalv10020156m.g, Thhalv10019117m.g, Thhalv10013505m.g, Thhalv10023689m.g, Thhalv10024881m.g, Thhalv10015483m.g, Thhalv10002375m.g, Thhalv10021971m.g, Thhalv10007291m.g, Thhalv10017377m.g, Thhalv10019847m.g, Thhalv10026371m.g, Thhalv10014489m.g, Thhalv10019653m.g, Thhalv10024583m.g, Thhalv10023668m.g, Thhalv10004132m.g, Thhalv10011240m.g, Thhalv10016194m.g, Thhalv10015779m.g,
Thhalv10024292m.g, Thhalv10012705m.g, Thhalv10020844m.g, Thhalv10027401m.g, Thhalv10001648m.g, Thhalv10001975m.g, Thhalv10017740m.g, Thhalv10006345m.g, Thhalv10008589m.g, Thhalv10000033m.g, Thhalv10011734m.g, Thhalv10005486m.g, Thhalv10014801m.g, Thhalv10004757m.g, Thhalv10015465m.g, Thhalv10025361m.g, Thhalv10009667m.g, Thhalv10018406m.g, Thhalv10012027m.g, Thhalv10028201m.g, Thhalv10009983m.g, Thhalv10024119m.g, Thhalv10018170m.g, Thhalv10027716m.g, Thhalv10007010m.g,
Thhalv10022174m.g, Thhalv10025834m.g, Thhalv10010836m.g, Thhalv10009385m.g, Thhalv10013481m.g, Thhalv10004698m.g, Thhalv10003541m.g, Thhalv10009802m.g, Thhalv10020783m.g, Thhalv10006300m.g, Thhalv10018578m.g, Thhalv10003804m.g, Thhalv10015916m.g, Thhalv10008913m.g, Thhalv10008601m.g, Thhalv10014136m.g, Thhalv10000720m.g, Thhalv10006909m.g, Thhalv10001401m.g, Thhalv10010948m.g, Thhalv10023489m.g, Thhalv10006302m.g, Thhalv10006779m.g, Thhalv10026293m.g, Thhalv10003988m.g,
Thhalv10010222m.g, Thhalv10010818m.g, Thhalv10021591m.g, Thhalv10002642m.g, Thhalv10022856m.g, Thhalv10009740m.g, Thhalv10004868m.g, Thhalv10005913m.g, Thhalv10008733m.g, Thhalv10006714m.g, Thhalv10015675m.g, Thhalv10013093m.g, Thhalv10021207m.g, Thhalv10005990m.g, Thhalv10000078m.g, Thhalv10014864m.g, Thhalv10007985m.g, Thhalv10000245m.g, Thhalv10019925m.g, Thhalv10012160m.g, Thhalv10018157m.g, Thhalv10001494m.g, Thhalv10009896m.g, Thhalv10001025m.g, Thhalv10010954m.g,
Thhalv10007787m.g, Thhalv10018598m.g, Thhalv10024568m.g, Thhalv10005389m.g, Thhalv10019493m.g, Thhalv10007074m.g, Thhalv10023905m.g, Thhalv10018925m.g, Thhalv10009848m.g, Thhalv10009809m.g, Thhalv10018079m.g, Thhalv10020069m.g, Thhalv10023517m.g, Thhalv10008768m.g, Thhalv10010936m.g, Thhalv10021517m.g, Thhalv10029514m.g, Thhalv10007585m.g, Thhalv10025668m.g, Thhalv10006918m.g, Thhalv10000035m.g, Thhalv10005582m.g, Thhalv10017577m.g, Thhalv10011227m.g, Thhalv10007000m.g,
Thhalv10012161m.g, Thhalv10002981m.g, Thhalv10019702m.g, Thhalv10001688m.g, Thhalv10022727m.g, Thhalv10009303m.g, Thhalv10007337m.g, Thhalv10026027m.g, Thhalv10026294m.g, Thhalv10000036m.g, Thhalv10007749m.g, Thhalv10009016m.g, Thhalv10028170m.g, Thhalv10013887m.g, Thhalv10006495m.g, Thhalv10009565m.g, Thhalv10014229m.g, Thhalv10007898m.g, Thhalv10024370m.g, Thhalv10007024m.g, Thhalv10011205m.g, Thhalv10016171m.g, Thhalv10004551m.g, Thhalv10025260m.g, Thhalv10010078m.g,
Thhalv10008551m.g, Thhalv10014704m.g, Thhalv10009939m.g, Thhalv10011446m.g, Thhalv10008954m.g, Thhalv10022806m.g, Thhalv10016400m.g, Thhalv10002753m.g, Thhalv10021759m.g, Thhalv10028059m.g, Thhalv10020615m.g, Thhalv10027682m.g, Thhalv10001373m.g, Thhalv10014356m.g, Thhalv10014327m.g, Thhalv10023916m.g, Thhalv10016341m.g, Thhalv10012519m.g, Thhalv10023737m.g, Thhalv10028532m.g, Thhalv10006190m.g, Thhalv10008345m.g, Thhalv10001752m.g, Thhalv10008487m.g, Thhalv10028593m.g,
Thhalv10009834m.g, Thhalv10001726m.g, Thhalv10007855m.g, Thhalv10028862m.g, Thhalv10002777m.g, Thhalv10028839m.g, Thhalv10025172m.g, Thhalv10009201m.g, Thhalv10011606m.g, Thhalv10000261m.g, Thhalv10028010m.g, Thhalv10027974m.g, Thhalv10014115m.g, Thhalv10004151m.g, Thhalv10024408m.g, Thhalv10000587m.g, Thhalv10011150m.g, Thhalv10020436m.g, Thhalv10013571m.g, Thhalv10000009m.g, Thhalv10018074m.g, Thhalv10014727m.g, Thhalv10016746m.g, Thhalv10026372m.g, Thhalv10020748m.g,
Thhalv10004374m.g, Thhalv10020793m.g, Thhalv10000399m.g, Thhalv10008825m.g, Thhalv10013546m.g, Thhalv10017370m.g, Thhalv10019620m.g, Thhalv10012958m.g, Thhalv10027973m.g, Thhalv10016239m.g, Thhalv10016844m.g, Thhalv10015066m.g, Thhalv10025424m.g, Thhalv10015266m.g, Thhalv10002396m.g, Thhalv10020766m.g, Thhalv10007077m.g, Thhalv10022043m.g, Thhalv10029315m.g, Thhalv10013418m.g, Thhalv10001940m.g, Thhalv10027135m.g, Thhalv10003825m.g, Thhalv10010980m.g, Thhalv10007994m.g,
Thhalv10024426m.g, Thhalv10023792m.g, Thhalv10001501m.g, Thhalv10014612m.g, Thhalv10026787m.g, Thhalv10012405m.g, Thhalv10014909m.g, Thhalv10010432m.g, Thhalv10025993m.g, Thhalv10007506m.g, Thhalv10022196m.g, Thhalv10019880m.g, Thhalv10007891m.g, Thhalv10019731m.g, Thhalv10004004m.g, Thhalv10007724m.g, Thhalv10009195m.g, Thhalv10001544m.g, Thhalv10006732m.g, Thhalv10027469m.g, Thhalv10004974m.g, Thhalv10028726m.g, Thhalv10007210m.g, Thhalv10017851m.g, Thhalv10026169m.g,
Thhalv10009951m.g, Thhalv10000763m.g, Thhalv10018331m.g, Thhalv10012814m.g, Thhalv10017020m.g, Thhalv10008031m.g, Thhalv10010216m.g, Thhalv10020971m.g, Thhalv10011664m.g, Thhalv10002860m.g, Thhalv10012303m.g, Thhalv10012987m.g, Thhalv10027861m.g, Thhalv10009882m.g, Thhalv10017351m.g, Thhalv10027532m.g, Thhalv10029475m.g, Thhalv10012948m.g, Thhalv10014182m.g, Thhalv10016763m.g, Thhalv10009977m.g, Thhalv10020887m.g, Thhalv10002112m.g, Thhalv10010433m.g, Thhalv10015708m.g,
Thhalv10015417m.g, Thhalv10021959m.g, Thhalv10027293m.g, Thhalv10015444m.g, Thhalv10023084m.g, Thhalv10007700m.g, Thhalv10010075m.g, Thhalv10026158m.g, Thhalv10013874m.g, Thhalv10005864m.g, Thhalv10021424m.g, Thhalv10017998m.g, Thhalv10008157m.g, Thhalv10004558m.g, Thhalv10028619m.g, Thhalv10018902m.g, Thhalv10024978m.g, Thhalv10018223m.g, Thhalv10025830m.g, Thhalv10027966m.g, Thhalv10000967m.g, Thhalv10021021m.g, Thhalv10019903m.g, Thhalv10018625m.g, Thhalv10001057m.g,
Thhalv10000341m.g, Thhalv10023782m.g, Thhalv10007200m.g, Thhalv10022742m.g, Thhalv10013845m.g, Thhalv10029108m.g, Thhalv10009231m.g, Thhalv10026788m.g, Thhalv10029353m.g, Thhalv10012060m.g, Thhalv10027996m.g, Thhalv10027339m.g, Thhalv10007971m.g, Thhalv10003865m.g, Thhalv10001317m.g, Thhalv10023742m.g, Thhalv10023430m.g, Thhalv10013006m.g, Thhalv10017678m.g, Thhalv10000629m.g, Thhalv10013382m.g, Thhalv10024428m.g, Thhalv10010374m.g, Thhalv10018000m.g, Thhalv10021814m.g,
Thhalv10014012m.g, Thhalv10003923m.g, Thhalv10014500m.g, Thhalv10005718m.g, Thhalv10005318m.g, Thhalv10015306m.g, Thhalv10022701m.g, Thhalv10009162m.g, Thhalv10003622m.g, Thhalv10020827m.g, Thhalv10005422m.g, Thhalv10013409m.g, Thhalv10000378m.g, Thhalv10006236m.g, Thhalv10004203m.g, Thhalv10008896m.g, Thhalv10011922m.g, Thhalv10000132m.g, Thhalv10007497m.g, Thhalv10019725m.g, Thhalv10004507m.g, Thhalv10025123m.g, Thhalv10010198m.g, Thhalv10027755m.g, Thhalv10013259m.g,
Thhalv10012245m.g, Thhalv10002259m.g, Thhalv10024988m.g, Thhalv10011387m.g, Thhalv10027281m.g, Thhalv10001667m.g, Thhalv10007386m.g, Thhalv10001042m.g, Thhalv10023125m.g, Thhalv10025534m.g, Thhalv10000275m.g, Thhalv10008229m.g, Thhalv10025693m.g, Thhalv10007836m.g, Thhalv10002653m.g, Thhalv10019993m.g, Thhalv10005818m.g, Thhalv10015563m.g, Thhalv10004129m.g, Thhalv10000124m.g, Thhalv10002985m.g, Thhalv10020600m.g, Thhalv10005136m.g, Thhalv10023716m.g, Thhalv10019507m.g,
Thhalv10018140m.g, Thhalv10014343m.g, Thhalv10014876m.g, Thhalv10028039m.g, Thhalv10010136m.g, Thhalv10009459m.g, Thhalv10012099m.g, Thhalv10019523m.g, Thhalv10005469m.g, Thhalv10010241m.g, Thhalv10029015m.g, Thhalv10011392m.g, Thhalv10005774m.g, Thhalv10006503m.g, Thhalv10021847m.g, Thhalv10023845m.g, Thhalv10017471m.g, Thhalv10015630m.g, Thhalv10013347m.g, Thhalv10007725m.g, Thhalv10017196m.g, Thhalv10013862m.g, Thhalv10003036m.g, Thhalv10007299m.g, Thhalv10021483m.g,
Thhalv10002035m.g, Thhalv10016202m.g, Thhalv10019372m.g, Thhalv10022225m.g, Thhalv10001520m.g, Thhalv10015576m.g, Thhalv10007936m.g, Thhalv10002170m.g, Thhalv10021242m.g, Thhalv10027558m.g, Thhalv10008293m.g, Thhalv10009993m.g, Thhalv10008805m.g, Thhalv10001641m.g, Thhalv10025513m.g, Thhalv10022913m.g, Thhalv10014724m.g, Thhalv10005197m.g, Thhalv10017046m.g, Thhalv10026130m.g, Thhalv10029379m.g, Thhalv10011878m.g, Thhalv10013307m.g, Thhalv10018201m.g, Thhalv10019732m.g,
Thhalv10003447m.g, Thhalv10007428m.g, Thhalv10003423m.g, Thhalv10029469m.g, Thhalv10010801m.g, Thhalv10019563m.g, Thhalv10021853m.g, Thhalv10016922m.g, Thhalv10004075m.g, Thhalv10005912m.g, Thhalv10016325m.g, Thhalv10006651m.g, Thhalv10014408m.g, Thhalv10020194m.g, Thhalv10014677m.g, Thhalv10011445m.g, Thhalv10013579m.g, Thhalv10018466m.g, Thhalv10001895m.g, Thhalv10005072m.g, Thhalv10019382m.g, Thhalv10024293m.g, Thhalv10008191m.g, Thhalv10019926m.g, Thhalv10024160m.g,
Thhalv10000320m.g, Thhalv10021661m.g, Thhalv10019057m.g, Thhalv10028724m.g, Thhalv10009430m.g, Thhalv10024220m.g, Thhalv10005734m.g, Thhalv10025061m.g, Thhalv10015493m.g, Thhalv10003814m.g, Thhalv10001623m.g, Thhalv10014720m.g, Thhalv10025977m.g, Thhalv10022872m.g, Thhalv10028249m.g, Thhalv10024368m.g, Thhalv10029174m.g, Thhalv10001299m.g, Thhalv10024314m.g, Thhalv10029287m.g, Thhalv10011063m.g, Thhalv10026762m.g, Thhalv10025165m.g, Thhalv10009445m.g, Thhalv10016328m.g,
Thhalv10003311m.g, Thhalv10013434m.g, Thhalv10017641m.g, Thhalv10013666m.g, Thhalv10014349m.g, Thhalv10026977m.g, Thhalv10004843m.g, Thhalv10025008m.g, Thhalv10011327m.g, Thhalv10024180m.g, Thhalv10013165m.g, Thhalv10019456m.g, Thhalv10002258m.g, Thhalv10024768m.g, Thhalv10019089m.g, Thhalv10003648m.g, Thhalv10015029m.g, Thhalv10028312m.g, Thhalv10001010m.g, Thhalv10011735m.g, Thhalv10010930m.g, Thhalv10006739m.g, Thhalv10019615m.g, Thhalv10026913m.g, Thhalv10003593m.g,
Thhalv10008088m.g, Thhalv10020873m.g, Thhalv10027452m.g, Thhalv10021813m.g, Thhalv10013266m.g, Thhalv10007484m.g, Thhalv10013675m.g, Thhalv10001665m.g, Thhalv10015768m.g, Thhalv10018860m.g, Thhalv10027453m.g, Thhalv10026336m.g, Thhalv10024775m.g, Thhalv10016072m.g, Thhalv10014453m.g, Thhalv10008975m.g, Thhalv10006880m.g, Thhalv10018679m.g, Thhalv10001384m.g, Thhalv10008996m.g, Thhalv10018027m.g, Thhalv10028912m.g, Thhalv10028861m.g, Thhalv10016322m.g, Thhalv10007579m.g,
Thhalv10028231m.g, Thhalv10011718m.g, Thhalv10001584m.g, Thhalv10027683m.g, Thhalv10014374m.g, Thhalv10002781m.g, Thhalv10024663m.g, Thhalv10024467m.g, Thhalv10008979m.g, Thhalv10004514m.g, Thhalv10008894m.g, Thhalv10002003m.g, Thhalv10026281m.g, Thhalv10009676m.g, Thhalv10014716m.g, Thhalv10016379m.g, Thhalv10006660m.g, Thhalv10026181m.g, Thhalv10014610m.g, Thhalv10013657m.g, Thhalv10018502m.g, Thhalv10013786m.g, Thhalv10017944m.g, Thhalv10021197m.g, Thhalv10010708m.g,
Thhalv10009262m.g, Thhalv10001006m.g, Thhalv10019137m.g, Thhalv10026263m.g, Thhalv10024943m.g, Thhalv10010800m.g, Thhalv10006583m.g, Thhalv10004133m.g, Thhalv10016847m.g, Thhalv10026671m.g, Thhalv10013308m.g, Thhalv10003930m.g, Thhalv10015632m.g, Thhalv10013297m.g, Thhalv10015684m.g, Thhalv10022673m.g, Thhalv10008129m.g, Thhalv10021047m.g, Thhalv10004873m.g, Thhalv10011709m.g, Thhalv10021779m.g, Thhalv10000943m.g, Thhalv10005766m.g, Thhalv10015054m.g, Thhalv10001903m.g,
Thhalv10026819m.g, Thhalv10006716m.g, Thhalv10016840m.g, Thhalv10019969m.g, Thhalv10015783m.g, Thhalv10021008m.g, Thhalv10023850m.g, Thhalv10028564m.g, Thhalv10009091m.g, Thhalv10001220m.g, Thhalv10007212m.g, Thhalv10018671m.g, Thhalv10009351m.g, Thhalv10015516m.g, Thhalv10021240m.g, Thhalv10019170m.g, Thhalv10010611m.g, Thhalv10003695m.g, Thhalv10002991m.g, Thhalv10012575m.g, Thhalv10005186m.g, Thhalv10020713m.g, Thhalv10019182m.g, Thhalv10013687m.g, Thhalv10003353m.g
